primary ovarian insufficiency 6
Mus musculus, Rat Genome Database disease ontology annotations

A primary ovarian insufficiency that has material basis in heterozygous or homozygous mutation in the FIGLA gene on chromosome 2p13.

Identifier: DOID:0080863
Synonyms: FIGLA-RELATED CONDITION; POF6; premature ovarian failure 6
Parent terms: is a autosomal dominant disease; is a primary ovarian insufficiency
Evidence codes: ISO sequence orthology

Genes annotated directly (1):
- Figla (folliculogenesis specific basic helix-loop-helix): ISO from CTD; ISO from OMIM; ISO from ClinVar PMID:25314148
